Organism: Paenibacillus oryzae. Proteins placed by automatic annotation (unreviewed entries).

Sub-pathway: 5-phospho-alpha-D-ribose 1-diphosphate from D-ribose 5-phosphate (route I)
Step 1 of 1: ribose-phosphate diphosphokinase (EC 2.7.6.1). Genes: prs (A7K91_25550, A0A1A5YT99)
  D-ribose 5-phosphate + ATP = 5-phospho-alpha-D-ribose 1-diphosphate + AMP + H(+) [RHEA:15609]

Not placed at a step:
Member: phosphopentomutase (EC 5.4.2.7). Genes: deoB (A7K91_23080, A0A1A5YBN0)
  alpha-D-ribose 1-phosphate = D-ribose 5-phosphate [RHEA:18793]
  2-deoxy-alpha-D-ribose 1-phosphate = 2-deoxy-D-ribose 5-phosphate [RHEA:27658]

Pathway: 5-phospho-alpha-D-ribose 1-diphosphate biosynthesis (metabolic intermediate biosynthesis) in Paenibacillus oryzae.
